Pathway: Teichoic acid biosynthesis - Glutamicibacter protophormiae
KEGG pathway gpr00552
Organism: Glutamicibacter protophormiae (Prokaryotes > Bacteria > Actinomycetota > Glutamicibacter)
The steps and any description are KEGG's general ones. This genome's genes are matched to them by orthology.
Only part of this genome's gene assignments is listed here.
Class: Metabolism > Glycan biosynthesis and metabolism

Teichoic acids (TAs) are a class of cell surface glycopolymers found in the cell wall of Gram-positive bacteria. They are anionic polymers consisting of glycerol phosphate (GroP) or ribitol phosphate (RboP) repeat units linked by phosphodiester bonds. There are two types of teichoic acids: wall teichoic acid (WTA), which is attached to peptidoglycan by a disaccharide linkage unit, and lipoteichoic acid (LTA), which is attached to the plasma membrane by the Glc-DAG anchor. The repat units of both WTA and LTA may further be modified by glycosyl residues and/or D-alanine esters, generating structural variations.

## Reactions
  di-trans,poly-cis-Undecaprenyl diphosphate => di-trans,poly-cis-Undecaprenyl phosphate. di-trans,poly-cis-Undecaprenyl diphosphate + H2O <=> di-trans,poly-cis-Undecaprenyl phosphate + Orthophosphate (R05627, EC 3.6.1.27). Catalysed by undecaprenyl-diphosphatase: JQN66_08355.
  UDP-N-acetyl-D-glucosamine + di-trans,poly-cis-Undecaprenyl phosphate => N-Acetyl-alpha-D-glucosaminyl-diphospho-ditrans,octacis-undecaprenol. UDP-N-acetyl-D-glucosamine + di-trans,poly-cis-Undecaprenyl phosphate <=> N-Acetyl-alpha-D-glucosaminyl-diphospho-ditrans,octacis-undecaprenol + UMP (R12859, EC 2.7.8.33). Catalysed by UDP-GlcNAc:undecaprenyl-phosphate/decaprenyl-phosphate GlcNAc-1-phosphate transferase: JQN66_06520.
  CDP-glycerol + 4-O-[(2R)-1-Glycerophospho]-N-acetyl-beta-D-mannosaminyl-(1->4)-N-acetyl-alpha-D-glucosaminyl-diphospho-ditrans,octacis-undecaprenol => PolyGroP-WTA. n CDP-glycerol + 4-O-[(2R)-1-Glycerophospho]-N-acetyl-beta-D-mannosaminyl-(1->4)-N-acetyl-alpha-D-glucosaminyl-diphospho-ditrans,octacis-undecaprenol <=> n CMP + PolyGroP-WTA (R12861, EC 2.7.8.12). Catalysed by CDP-glycerol glycerophosphotransferase: JQN66_07545.
